A KEGG organism pathway
Organism: Vibrio diabolicus (Prokaryotes > Bacteria > other Gammaproteobacteria > Vibrio)
Derived from the reference map by orthology, which does not show that the pathway is active here.

## Interactions and regulation (reference wiring, genes placed by orthology)
- Key: -> activation, -| inhibition, => induced expression, =| repressed expression, --- binding, -+- dissociation, ..> indirect effect, -/- lost interaction, ... state change.
- AL552_19725 [cheA] -> AL552_16645 [cheY]/AL552_19735 [cheY]; AL552_19720 [cheB]; AL552_01180 [cheV] group (AL552_01180 [cheV], AL552_06470 [cheV], AL552_12270 [cheV], AL552_18815 [cheV]) (phosphorylation)
- AL552_19720 [cheB] -> AL552_00180 [mcp] group (AL552_00180 [mcp], AL552_00615 [mcp], AL552_00850 [mcp], AL552_00955 [mcp], AL552_03080 [mcp], AL552_04550 [mcp], AL552_04615 [mcp], AL552_05480 [mcp], AL552_06900 [mcp], AL552_07645 [mcp], AL552_09275 [mcp], AL552_10405 [mcp], AL552_13215 [mcp], AL552_13740 [mcp], AL552_13785 [mcp], AL552_15705 [mcp], AL552_16310 [mcp], AL552_18130 [mcp], AL552_18180 [mcp], AL552_18570 [mcp], AL552_19370 [mcp], AL552_21885 [mcp]); AL552_00285 [aer]/AL552_05515 [aer] (demethylation, inhibition)
- AL552_00285 [aer]/AL552_05515 [aer] -> the complex of AL552_19705 [cheW]/AL552_19710 [cheW] + AL552_19725 [cheA]
- AL552_00180 [mcp] group -> the complex of AL552_19705 [cheW]/AL552_19710 [cheW] + AL552_19725 [cheA]
- AL552_16645 [cheY]/AL552_19735 [cheY] ..> the complex of fliN + AL552_19790 [fliM] + fliG/AL552_19820 [fliG]
- the complex of fliN + AL552_19790 [fliM] + fliG/AL552_19820 [fliG] ..> the complex of motA/AL552_11750 [motA] + motB/AL552_04115 [motB]
- AL552_12275 [cheR] -> AL552_00180 [mcp] group; AL552_00285 [aer]/AL552_05515 [aer] (methylation, inhibition)
- AL552_19730 [cheZ] -| AL552_16645 [cheY]/AL552_19735 [cheY] (dephosphorylation)
- AL552_22500 [cheX] -| AL552_16645 [cheY]/AL552_19735 [cheY] (dephosphorylation)
- fliN -| AL552_16645 [cheY]/AL552_19735 [cheY] (dephosphorylation)
- Maltose -> AL552_01345 [malE]
- D-Ribose -> AL552_06180 [rbsB]

## Genes
- AL552_00180: chemotaxis protein [K03406]
- AL552_00615: methyl-accepting chemotaxis protein [K03406]
- AL552_00850: chemotaxis protein [K03406]
- AL552_00955: methyl-accepting chemotaxis protein [K03406]
- AL552_03080: methyl-accepting chemotaxis protein [K03406]
- AL552_04550: methyl-accepting chemotaxis protein [K03406]
- AL552_04615: methyl-accepting chemotaxis protein [K03406]
- AL552_05480: methyl-accepting chemotaxis protein [K03406]
- AL552_06900: methyl-accepting chemotaxis protein [K03406]
- AL552_07645: methyl-accepting chemotaxis protein [K03406]
- AL552_09275: chemotaxis protein [K03406]
- AL552_10405: methyl-accepting chemotaxis protein [K03406]
- AL552_13215: methyl-accepting chemotaxis protein [K03406]
- AL552_13740: methyl-accepting chemotaxis protein [K03406]
- AL552_13785: methyl-accepting chemotaxis protein [K03406]
- AL552_15705: methyl-accepting chemotaxis protein [K03406]
- AL552_16310: methyl-accepting chemotaxis protein [K03406]
- AL552_18130: methyl-accepting chemotaxis protein [K03406]
- AL552_18180: methyl-accepting chemotaxis protein [K03406]
- AL552_18570: methyl-accepting chemotaxis protein [K03406]
- AL552_19370: methyl-accepting chemotaxis protein [K03406]
- AL552_21885: chemotaxis protein [K03406]
- AL552_00285: chemotaxis protein [K03776]
- AL552_05515: PAS domain S-box protein [K03776]
- AL552_01345: maltose/maltodextrin ABC transporter substrate-binding protein MalE [K10108]
- AL552_06180: ribose ABC transporter substrate-binding protein RbsB [K10439]
- AL552_19725: chemotaxis protein CheA [K03407; EC 2.7.13.3]
- AL552_19705: chemotaxis protein CheW [K03408]
- AL552_19710: chemotaxis protein CheW [K03408]
- AL552_16645: response regulator [K03413]
- AL552_19735: chemotaxis protein CheY [K03413]
- AL552_19730: protein phosphatase CheZ [K03414]
- AL552_22500: chemotaxis protein CheX [K03409]
- AL552_19720: chemotaxis response regulator protein-glutamate methylesterase [K03412; EC 3.1.1.61, 3.5.1.44]
- AL552_01180: chemotaxis protein CheV [K03415]
- AL552_06470: chemotaxis protein CheV [K03415]
- AL552_12270: chemotaxis protein CheV [K03415]
- AL552_18815: chemotaxis protein CheV [K03415]
- AL552_12275: methyltransferase domain-containing protein [K00575; EC 2.1.1.80]
- fliG (AL552_04225): flagellar motor switch protein FliG [K02410]
- AL552_19820: flagellar motor switch protein FliG [K02410]
- AL552_19790: flagellar motor switch protein FliM [K02416]
- fliN (AL552_04195): flagellar motor switch protein FliN [K02417]
- fliN (AL552_19785): flagellar motor switch protein FliN [K02417]
- motA (AL552_04120): flagellar motor stator protein MotA [K02556]
- AL552_11750: chemotaxis protein PomA [K02556]
- AL552_04115: chemotaxis protein [K02557]
- motB (AL552_11755): flagellar motor protein MotB [K02557]

This pathway is Bacterial chemotaxis - Vibrio diabolicus.
KEGG pathway vdb02030
Class: Cellular Processes > Cell motility

Chemotaxis is the process by which cells sense chemical gradients in their environment and then move towards more favorable conditions. In chemotaxis, events at the receptors control autophosphorylation of the CheA histidine kinase, and the phosphohistidine is the substrate for the response regulator CheY, which catalyzes the transfer of the phosphoryl group to a conserved aspartate. The resulting CheY-P can interact with the switch mechanism in the motor. This interaction causes a change in behavior, such as in direction or speed of rotation of flagella.
